Lysine biosynthesis in Fontisphaera persica B-154

Genome GCF_024832785.1 (Verrucomicrobiota); 7 of 12 orthologous groups present.

- MetL1, Aspartate kinase (COG0527; EC 2.7.2.4): NXS98_RS12590 (WP_283845360.1, 404 aa)
  L-aspartate + ATP = 4-phospho-L-aspartate + ADP
- Asd, Aspartate-semialdehyde dehydrogenase (COG0136; EC 1.2.1.11): NXS98_RS04410 (WP_283847263.1, 335 aa)
  L-aspartate 4-semialdehyde + phosphate + NADP(+) = 4-phospho-L-aspartate + NADPH + H(+)
- DapA, 4-hydroxy-tetrahydrodipicolinate synthase (COG0329; EC 4.3.3.7): NXS98_RS08475 (WP_283848059.1, 308 aa), NXS98_RS13670 (WP_283845575.1, 343 aa), NXS98_RS17645 (WP_283846378.1, 299 aa)
  L-aspartate 4-semialdehyde + pyruvate = (2S,4S)-4-hydroxy-2,3,4,5-tetrahydrodipicolinate + H2O + H(+)
- DapB, 4-hydroxy-tetrahydrodipicolinate reductase (COG0289; EC 1.17.1.8): NXS98_RS17650 (WP_283846379.1, 244 aa)
  (1) (S)-2,3,4,5-tetrahydrodipicolinate + NAD(+) + H2O = (2S,4S)-4-hydroxy-2,3,4,5-tetrahydrodipicolinate + NADH + H(+). (2) (S)-2,3,4,5-tetrahydrodipicolinate + NADP(+) + H2O = (2S,4S)-4-hydroxy-2,3,4,5-tetrahydrodipicolinate + NADPH + H(+)
- DapF, Diaminopimelate epimerase (COG0253; EC 5.1.1.7): NXS98_RS17640 (WP_283846377.1, 273 aa)
  (2S,6S)-2,6-diaminopimelate = meso-2,6-diaminopimelate
- LysA, Diaminopimelate decarboxylase (COG0019; EC 4.1.1.20): NXS98_RS05580 (WP_283847487.1, 433 aa), NXS98_RS08120 (WP_283847986.1, 389 aa)
  meso-2,6-diaminopimelate + H(+) = L-lysine + CO2
- Lys2b, 2-aminoadipate reductase (COG3320; EC 1.2.1.31): NXS98_RS13225 (WP_283845486.1, 1462 aa)
  (1) (S)-2-amino-6-oxohexanoate + NADP(+) + H2O = L-2-aminoadipate + NADPH + 2 H(+). (2) (S)-2-amino-6-oxohexanoate + NAD(+) + H2O = L-2-aminoadipate + NADH + 2 H(+)
Not found in this genome: DapD (COG2171), AbgB (COG1473), ARO8 (COG1167), LysX (COG0189), Saccharopine reductase (COG1748)
